Organism: Achromobacter arsenitoxydans SY8. Proteins placed by automatic annotation (unreviewed entries).

Sub-pathway: S-adenosylmethioninamine from S-adenosyl-L-methionine
Step 1 of 1: adenosylmethionine decarboxylase (EC 4.1.1.50). Genes: speH (KYC_26687, H0FEX3)
  S-adenosyl-L-methionine + H(+) = S-adenosyl 3-(methylsulfanyl)propylamine + CO2 [RHEA:15981]

Pathway: S-adenosylmethioninamine biosynthesis (amine and polyamine biosynthesis) in Achromobacter arsenitoxydans SY8.
